Vesicle trafficking > post-Golgi trafficking > target membrane fusion > membrane fusion complexes > R-type SNARE longin components
Carica papaya, MapMan bin assignment (PLAZA 5.0)

Identifier: 22.3.5.1.5
Parent bin: Vesicle trafficking > post-Golgi trafficking > target membrane fusion > membrane fusion complexes
Child terms with annotated genes: Vesicle trafficking > post-Golgi trafficking > target membrane fusion > membrane fusion complexes > R-type SNARE longin components > VAMP7-group component (8); Vesicle trafficking > post-Golgi trafficking > target membrane fusion > membrane fusion complexes > R-type SNARE longin components > YKT6-group component (2); Vesicle trafficking > post-Golgi trafficking > target membrane fusion > membrane fusion complexes > R-type SNARE longin components > SEC22-group component (1)

Vesicle trafficking > post-Golgi trafficking > target membrane fusion > membrane fusion complexes > R-type SNARE longin components > VAMP7-group component (8):
Cpa.g.sc54.3 Cpa.g.sc46.45 Cpa.g.c23646.8 Cpa.g.sc195.15 Cpa.g.sc59.108 Cpa.g.sc217.14 Cpa.g.c37721 Cpa.g.sc8.171

Vesicle trafficking > post-Golgi trafficking > target membrane fusion > membrane fusion complexes > R-type SNARE longin components > YKT6-group component (2):
- Cpa.g.sc43.124
- Cpa.g.sc46.121

Vesicle trafficking > post-Golgi trafficking > target membrane fusion > membrane fusion complexes > R-type SNARE longin components > SEC22-group component (1):
Cpa.g.sc25.155
